Organism: Aquilegia oxysepala
Source: MapMan bin assignment (PLAZA 5.0)

Genes assigned to this bin (2):
- Aqoxy5G04326
- Aqoxy7G00100

MapMan bin: Protein modification > lipidation > N-terminal myristoylation > N-myristoyltransferase
Identifier: 18.3.1.1
Parent bin: Protein modification > lipidation > N-terminal myristoylation
